Reactions with no subsystem in Micromonospora auratinigra DSM 44815
Subsystem of EMBL GEMs Micromonospora auratinigra DSM 44815, a genome-scale metabolic model of Micromonospora auratinigra DSM 44815. It holds 20 reactions and 13 genes.

1. 3 hydroxyacyl CoA dehydratase  3 hydroxydodecanoyl CoA
   (S)-3-Hydroxydodecanoyl-CoA <-> H2O + Trans Dodec 2 enoyl CoA  (cytosol)
   Genes: WP_091668177.1

2. 3 hydroxyacyl CoA dehydrogenase  acetoacetyl CoA
   Acetoacetyl-CoA + H+ + NADH <-> NAD+ + S 3 Hydroxybutyryl CoA  (cytosol)
   Genes: WP_091665380.1

3. 3 hydroxyacyl CoA dehydratase  3 hydroxybutanoyl CoA
   S 3 Hydroxybutyryl CoA <-> Crotonoyl-CoA + H2O  (cytosol)
   Genes: WP_091668177.1

4. Acetohydroxy acid isomeroreductase, EC 1.1.1.86
   (S)-2-Acetolactate + H+ + NADPH -> (R)-2,3-Dihydroxy-3-methylbutanoate + NADP+  (cytosol)
   Genes: WP_091671532.1

5. 3-ketoacyl-CoA thiolase, EC 2.3.1.9
   3-Oxohexanoyl-CoA + CoA -> Acetyl-CoA + Butanoyl-CoA  (cytosol)
   Genes: WP_091667286.1 or WP_091668110.1 or WP_091672235.1

6. Hydroxymethylglutaryl CoA synthase (ir), EC 2.3.3.10
   Acetoacetyl-CoA + Acetyl-CoA + H2O -> CoA + H+ + Hydroxymethylglutaryl CoA  (cytosol)

7. 3-ketoacyl-CoA thiolase, EC 2.3.1.9
   3-Oxooctanoyl-CoA + CoA -> Acetyl-CoA + Hexanoyl-CoA (n-C6:0CoA)  (cytosol)
   Genes: WP_091667286.1 or WP_091668110.1 or WP_091672235.1

8. 3-ketoacyl-CoA thiolase, EC 2.3.1.9
   3-Oxodecanoyl-CoA + CoA -> Acetyl-CoA + Octanoyl-CoA (n-C8:0CoA)  (cytosol)
   Genes: WP_091667286.1 or WP_091668110.1 or WP_091672235.1

9. 3-ketoacyl-CoA thiolase, EC 2.3.1.9
   3-Oxododecanoyl-CoA + CoA -> Acetyl-CoA + Decanoyl-CoA (n-C10:0CoA)  (cytosol)
   Genes: WP_091667286.1 or WP_091668110.1 or WP_091672235.1

10. 3-ketoacyl-CoA thiolase, EC 2.3.1.9
   3-Oxotetradecanoyl-CoA + CoA -> Acetyl-CoA + Dodecanoyl-CoA (n-C12:0CoA)  (cytosol)
   Genes: WP_091667286.1 or WP_091668110.1 or WP_091672235.1

11. 3-ketoacyl-CoA thiolase, EC 2.3.1.9
   3-Oxohexadecanoyl-CoA + CoA -> Acetyl-CoA + Tetradecanoyl-CoA (n-C14:0CoA)  (cytosol)
   Genes: WP_091667286.1 or WP_091668110.1 or WP_091672235.1

12. OP4ENH3, EC 4.2.1.80
   H2O + 2-Oxopent-4-enoate -> 4-Hydroxy-2-oxopentanoate  (cytosol)
   Genes: WP_091665101.1

13. HOPNTAL3, EC 4.1.3.39
   4-Hydroxy-2-oxopentanoate -> Acetaldehyde + Pyruvate  (cytosol)
   Genes: WP_091665103.1

14. Phosphoglycerate mutase, EC 5.4.2.12
   3-Phospho-D-glycerate <-> D-Glycerate 2-phosphate  (cytosol)
   Genes: WP_091658205.1 or WP_091664931.1

15. PPGKr, EC 3.1.3.9
   D-Glucose 6-phosphate + H2O -> D-Glucose + Phosphate  (cytosol)
   Genes: WP_091666422.1

16. Cysteine lyase (nadph)
   L-Cysteine + H+ + NADPH -> L-Alanine + Hydrogen sulfide + NADP+  (cytosol)
   Genes: WP_091661927.1

17. Biomass reaction
   0.000215957 10-Formyltetrahydrofolate + 0.497466 L-Alanine + 0.000215957 S-Adenosyl-L-methionine + 0.286451 L-Arginine + 0.233442 L-Asparagine + 0.233442 L-Aspartate + 52.4155 ATP + 0.00504062 Calcium + 0.00504062 Chloride + 0.000557809 CoA + 9.68419e-05 Co2+ + 0.129292 CTP + 0.000686609 Cu2+ + 0.0886878 L-Cysteine + 0.0253397 DATP + 0.0261638 DCTP + 0.0261638 DGTP + 0.0253397 DTTP + 0.000215957 FAD + 0.00650293 Fe2+ + 0.00756142 Fe3+ + 0.254849 L-Glutamine + 0.254849 L-Glutamate + 0.59329 Glycine + 0.208303 GTP + 47.0666 H2O + 0.0917461 L-Histidine + 0.281354 L-Isoleucine + 0.189029 Potassium + 0.436303 L-Leucine + 0.332324 L-Lysine + 0.148832 L-Methionine + 0.00840103 Magnesium + 0.000215957 5,10-Methylenetetrahydrofolate + 0.000669178 Mn2+ + 9.68419e-05 Menaquinol 8 + 0.00177318 NAD+ + 0.000432883 NADP+ + 0.179414 L-Phenylalanine + 0.214074 L-Proline + 0.000215957 Pyridoxal 5'-phosphate + 0.000215957 Riboflavin + 0.208977 L-Serine + 0.004201 Sulfate + 0.000215957 5,6,7,8-Tetrahydrofolate + 0.000215957 Thiamine diphosphate + 0.245675 L-Threonine + 0.0550478 L-Tryptophan + 0.133541 L-Tyrosine + 0.0968419 Undecaprenyl-diphospho-N-acetylmuramoyl-(N-acetylglucosamine)-L-ala-D-glu-meso-2,6-diaminopimeloyl-D-ala-D-ala + 0.139553 UTP + 0.409798 L-Valine + 0.000330231 Zinc -> 52.2462 ADP + 52.2462 H+ + 52.242 Phosphate + 0.749462 Diphosphate  (cytosol)

18. Cystathionine g lyase
   H2O + L Cystathionine -> 2-Oxobutanoate + L-Cysteine + Ammonium  (cytosol)
   Genes: WP_091662116.1

19. Cystathionine b lyase
   H2O + L Cystathionine -> L-Homocysteine + Ammonium + Pyruvate  (cytosol)
   Genes: WP_091662116.1

20. Cystathionine b synthase
   L-Homocysteine + L-Serine -> H2O + L Cystathionine  (cytosol)